Butanoate metabolism in Facklamia miroungae

Class: Lipid metabolism. Proteins placed by automatic annotation (unreviewed entries).

Other members. Genes: SAMN05421791_10118 (A0A1G7NVE9), SAMN05421791_10564 (A0A1G7TAE3)
